Organism: Homo sapiens

Components:
- HGSNAT (Heparan-alpha-glucosaminide N-acetyltransferase, UniProt Q68CP4)
- TMEM219 (Insulin-like growth factor-binding protein 3 receptor, UniProt Q86XT9)
- NRN1 (Neuritin, UniProt Q9NPD7)

hu.MAP: huMAP3_08183.1
Evidence: machine learning method evidence used in automatic assertion (ECO:0008004)

Complex: Predicted complex HGSNAT-NRN1-TMEM219
Complex Portal accession: CPX-17748